# Cell cycle organisation > mitosis and meiosis > meiotic recombination > meiotic crossover > class I interference-sensitive crossover pathway > pachytene checkpoint protein (PCH2/CRC1)

Organism: Salvia bowleyana
Source: MapMan bin assignment (PLAZA 5.0)

Genes assigned to this bin (2):
- SalBow5G0732
- SalBow5G2378

Identifier: 13.3.5.5.1.7
Parent bin: Cell cycle organisation > mitosis and meiosis > meiotic recombination > meiotic crossover > class I interference-sensitive crossover pathway
